Proline degradation in Candidatus Caldarchaeum subterraneum

Genome GCA_000270325.1 (Nitrososphaerota); 1 of 2 orthologous groups present.

- AdhE, Succinate-semialdehyde dehydrogenase (COG1012; EC 1.2.1.16): CSUB_C0048 (BAJ49913.1, 487 aa), CSUB_C0230 (BAJ50091.1, 480 aa), CSUB_C0339 (BAJ50200.1, 494 aa), CSUB_C0570 (BAJ50430.1, 525 aa), CSUB_C0653 (BAJ50512.1, 492 aa), CSUB_C1159 (BAJ51011.1, 496 aa)
  (1) succinate semialdehyde + NADP(+) + H2O = succinate + NADPH + 2 H(+). (2) succinate semialdehyde + NAD(+) + H2O = succinate + NADH + 2 H(+)
Not found in this genome: PutA (COG0506)
